Selenocysteinyl-tRNA(Sec) biosynthesis in Peribacillus muralis

Class: Aminoacyl-tRNA biosynthesis. Proteins placed by automatic annotation (unreviewed entries).

Sub-pathway: L-seryl-tRNA(Sec) from L-serine and tRNA(Sec)
Step 1 of 1: serine--tRNA ligase (EC 6.1.1.11). Genes: serS (ABE28_000030, A0A1B3XHV1)
  tRNA(Ser) + L-serine + ATP = L-seryl-tRNA(Ser) + AMP + diphosphate + H(+) [RHEA:12292]
  tRNA(Sec) + L-serine + ATP = L-seryl-tRNA(Sec) + AMP + diphosphate + H(+) [RHEA:42580]
